Photosynthesis > photophosphorylation > chlororespiration > NADH dehydrogenase-like (NDH) complex > lumen subcomplex L > component PnsL2/PQL1
Acer truncatum, MapMan bin assignment (PLAZA 5.0)

Identifier: 1.1.8.1.4.2
Parent bin: Photosynthesis > photophosphorylation > chlororespiration > NADH dehydrogenase-like (NDH) complex > lumen subcomplex L

Genes assigned to this bin (1):
- Atru.chr11.1756
